Organism: Davidia involucrata
Source: MapMan bin assignment (PLAZA 5.0)

Genes assigned to this bin (5):
Dinv16924, Dinv44222, Dinv25789, Dinv20232, Dinv20233

MapMan bin: Enzyme classification > EC_5 isomerases > EC_5.4 intramolecular transferase
Identifier: 50.5.4
Parent bin: Enzyme classification > EC_5 isomerases
